A KEGG organism pathway
Organism: Exiguobacterium alkaliphilum (Prokaryotes > Bacteria > Bacilli > Exiguobacterium)
Projected from a reference pathway through KEGG orthologs, so not all of it need apply to this organism.

[Reaction sequence 1]
1. Tetrahydrofolate <=> 5,10-Methylenetetrahydrofolate. 5,10-Methylenetetrahydrofolate + Glycine + H2O <=> Tetrahydrofolate + L-Serine (R00945, EC 2.1.2.1). Catalysed by glycine hydroxymethyltransferase: KB235_03895.
2. 5,10-Methylenetetrahydrofolate <=> 5,10-Methenyltetrahydrofolate. 5,10-Methylenetetrahydrofolate + NADP+ <=> 5,10-Methenyltetrahydrofolate + NADPH (R01220, EC 1.5.1.5). Catalysed by methylenetetrahydrofolate dehydrogenase (NADP+) / methenyltetrahydrofolate cyclohydrolase: folD (KB235_07840).
3. 5,10-Methenyltetrahydrofolate <=> 10-Formyltetrahydrofolate. 5,10-Methenyltetrahydrofolate + H2O <=> 10-Formyltetrahydrofolate + H+ (R01655, EC 3.5.4.9). Catalysed by methylenetetrahydrofolate dehydrogenase (NADP+) / methenyltetrahydrofolate cyclohydrolase: folD.
4. 10-Formyltetrahydrofolate <=> Tetrahydrofolate. Tetrahydrofolate + Formate + ATP <=> ADP + Orthophosphate + 10-Formyltetrahydrofolate (R00943, EC 6.3.4.3). Catalysed by formate--tetrahydrofolate ligase: KB235_13860.

[Further reactions]
- Tetrahydrofolate <=> 5,10-Methylenetetrahydrofolate. [Protein]-S8-aminomethyldihydrolipoyllysine + Tetrahydrofolate <=> Dihydrolipoylprotein + 5,10-Methylenetetrahydrofolate + Ammonia (R04125, EC 2.1.2.10). Catalysed by glycine cleavage system T protein (aminomethyltransferase): gcvT (KB235_07770).
- 5,10-Methylenetetrahydrofolate <=> Dihydrofolate. dUMP + 5,10-Methylenetetrahydrofolate <=> Dihydrofolate + dTMP (R02101, EC 2.1.1.45). Catalysed by thymidylate synthase: KB235_09910.
- Dihydrofolate <=> Tetrahydrofolate. Tetrahydrofolate + NAD+ <=> Dihydrofolate + NADH + H+ (R00936, EC 1.5.1.3). Catalysed by dihydrofolate reductase: KB235_09915.
- Dihydrofolate <=> Tetrahydrofolate. Tetrahydrofolate + NADP+ <=> Dihydrofolate + NADPH + H+ (R00939, EC 1.5.1.3). Catalysed by dihydrofolate reductase: KB235_09915.
- 5,10-Methenyltetrahydrofolate => Folinic acid. Folinic acid <=> 5,10-Methenyltetrahydrofolate + H2O (R02300, EC 2.1.2.10). Catalysed by glycine cleavage system T protein (aminomethyltransferase): gcvT.
- Folinic acid => 5,10-Methenyltetrahydrofolate. ATP + Folinic acid + H+ <=> ADP + Orthophosphate + 5,10-Methenyltetrahydrofolate (R02301, EC 6.3.3.2). Catalysed by 5-formyltetrahydrofolate cyclo-ligase: KB235_07665.
- 5,10-Methenyltetrahydrofolate => Tetrahydrofolate. 5'-Phosphoribosylglycinamide + 5,10-Methenyltetrahydrofolate + H2O <=> 5'-Phosphoribosyl-N-formylglycinamide + Tetrahydrofolate (R04326, EC 2.1.2.2). Catalysed by phosphoribosylglycinamide formyltransferase 1: purN (KB235_14335).
- 10-Formyltetrahydrofolate => Tetrahydrofolate. L-Methionyl-tRNA + 10-Formyltetrahydrofolate <=> Tetrahydrofolate + N-Formylmethionyl-tRNA (R03940, EC 2.1.2.9). Catalysed by methionyl-tRNA formyltransferase: fmt (KB235_11090).
- 10-Formyltetrahydrofolate <=> Tetrahydrofolate. 10-Formyltetrahydrofolate + 5'-Phosphoribosylglycinamide <=> Tetrahydrofolate + 5'-Phosphoribosyl-N-formylglycinamide (R04325, EC 2.1.2.2). Catalysed by phosphoribosylglycinamide formyltransferase 1: purN.
- 10-Formyltetrahydrofolate <=> Tetrahydrofolate. 10-Formyltetrahydrofolate + 1-(5'-Phosphoribosyl)-5-amino-4-imidazolecarboxamide <=> Tetrahydrofolate + 1-(5'-Phosphoribosyl)-5-formamido-4-imidazolecarboxamide (R04560, EC 2.1.2.3). Catalysed by phosphoribosylaminoimidazolecarboxamide formyltransferase / IMP cyclohydrolase: purH (KB235_14330).
- Folate => Tetrahydrofolate. Tetrahydrofolate + 2 NAD+ <=> Folate + 2 NADH + 2 H+ (R00937, EC 1.5.1.3). Catalysed by dihydrofolate reductase: KB235_09915.
- Folate => Tetrahydrofolate. Tetrahydrofolate + 2 NADP+ <=> Folate + 2 NADPH + 2 H+ (R00940, EC 1.5.1.3). Catalysed by dihydrofolate reductase: KB235_09915.
- Folate <=> Dihydrofolate. Dihydrofolate + NAD+ <=> Folate + NADH + H+ (R02235, EC 1.5.1.3). Catalysed by dihydrofolate reductase: KB235_09915.
- Folate <=> Dihydrofolate. Dihydrofolate + NADP+ <=> Folate + NADPH + H+ (R02236, EC 1.5.1.3). Catalysed by dihydrofolate reductase: KB235_09915.

The pathway described above: One carbon pool by folate - Exiguobacterium alkaliphilum
KEGG pathway eap00670
Class: Metabolism > Metabolism of cofactors and vitamins

[Modules complete in this genome]
- C1-unit interconversion, prokaryotes (M00140)
- Glycine cleavage system (M00621)
